Putrescine degradation in Tyrannus savana

Class: Amine and polyamine degradation. Proteins placed by automatic annotation (unreviewed entries).

Sub-pathway: N-acetylputrescine from putrescine
Step 1 of 1: diamine N-acetyltransferase (EC 2.3.1.57). Genes: Sat1 (TYRSAV_R08080, A0A7L0XH72)
  an alkane-alpha,omega-diamine + acetyl-CoA = an N-acetylalkane-alpha,omega-diamine + CoA + H(+) [RHEA:11116]
  spermidine + acetyl-CoA = N(1)-acetylspermidine + CoA + H(+) [RHEA:28150]
  spermine + acetyl-CoA = N(1)-acetylspermine + CoA + H(+) [RHEA:33099]
